Menaquinone biosynthesis in Cohnella luojiensis

Class: Quinol/quinone metabolism. Proteins placed by automatic annotation (unreviewed entries).

Sub-pathway: menaquinol from 1,4-dihydroxy-2-naphthoate
Step 2 of 2: demethylmenaquinone methyltransferase (EC 2.1.1.163). Genes: menG (E2980_04365, A0A4Y8M9N1)
  a 2-demethylmenaquinol + S-adenosyl-L-methionine = a menaquinol + S-adenosyl-L-homocysteine + H(+) [RHEA:42640]

Not placed at a step:
Member: futalosine hydrolase (EC 3.2.2.26). Genes: mqnB (E2980_19580, A0A4Y8LSG7)
  futalosine + H2O = dehypoxanthine futalosine + hypoxanthine [RHEA:25904]
Member: aminodeoxyfutalosine synthase (EC 2.5.1.120). Genes: mqnE (E2980_16525, A0A4Y8LTT1)
  3-[(1-carboxyvinyl)-oxy]benzoate + S-adenosyl-L-methionine + H2O = 6-amino-6-deoxyfutalosine + hydrogencarbonate + L-methionine + H(+) [RHEA:33075]
Member: cyclic dehypoxanthinyl futalosine synthase (EC 1.21.98.1). Genes: mqnC (E2980_07575, A0A4Y8M1N8)
  dehypoxanthine futalosine + S-adenosyl-L-methionine = cyclic dehypoxanthinylfutalosinate + 5'-deoxyadenosine + L-methionine + H(+) [RHEA:33083]
Member: 5,8-dihydroxy-2-naphthoate synthase (EC 4.1.99.29). Genes: mqnD (E2980_19585, A0A4Y8LPR4)
  cyclic dehypoxanthinylfutalosinate = 1,4-dihydroxy-6-naphthoate + dihydroxyacetone [RHEA:33087]
Member: chorismate dehydratase (EC 4.2.1.151). Genes: mqnA (E2980_04380, A0A4Y8M3F7)
  chorismate = 3-[(1-carboxyvinyl)-oxy]benzoate + H2O [RHEA:40051]
